Butanoate metabolism in Gracilibacillus orientalis CGMCC 1 4250
Subsystem of EMBL GEMs Gracilibacillus orientalis CGMCC 1 4250, a genome-scale metabolic model of Gracilibacillus orientalis CGMCC 1 4250. It holds 4 reactions and 4 genes.
The model file names no subsystems; reactions are grouped by the subsystem or pathway that their identifiers have in BiGG, VMH, KEGG or MetaCyc, so a group may be only a fragment of its pathway.

1. R R  butanediol dehydrogenase (BTDD_RR), EC 1.1.1.4
   Nicotinamide adenine dinucleotide + R R 2 3 Butanediol <=> H+ + Nicotinamide adenine dinucleotide - reduced + R Acetoin  (cytosol)
   Genes: WP_091484588.1

2. Butyrate kinase (BUTKr), EC 2.7.2.7
   ATP + Butyrate (n-C4:0) => ADP + Butanoyl phosphate  (cytosol)
   Genes: WP_091483373.1

3. Phosphate butyryltransferase (PBUTT), EC 2.3.1.19
   Butanoyl-CoA + Phosphate <=> Coenzyme A + Butanoyl phosphate  (cytosol)
   Genes: WP_091484609.1

4. HCO3 equilibration reaction (HCO3E), EC 4.2.1.1
   CO2 + H2O <=> H+ + Bicarbonate  (cytosol)
   Genes: WP_091480523.1 (can also be spontaneous)